Cell wall organisation > cell wall proteins > hydroxyproline-rich glycoprotein activities > extensin activities > extensin glycosylation
Lolium perenne, MapMan bin assignment (PLAZA 5.0)

Identifier: 21.4.1.3.3
Parent bin: Cell wall organisation > cell wall proteins > hydroxyproline-rich glycoprotein activities > extensin activities
Child terms with annotated genes: Cell wall organisation > cell wall proteins > hydroxyproline-rich glycoprotein activities > extensin activities > extensin glycosylation > extensin serine O-alpha-galactosyltransferase (1); Cell wall organisation > cell wall proteins > hydroxyproline-rich glycoprotein activities > extensin activities > extensin glycosylation > extensin beta-1,2-arabinosyltransferase (2); Cell wall organisation > cell wall proteins > hydroxyproline-rich glycoprotein activities > extensin activities > extensin glycosylation > extensin beta-1,3-arabinofuranosyltransferase (XEG113) (1)

Cell wall organisation > cell wall proteins > hydroxyproline-rich glycoprotein activities > extensin activities > extensin glycosylation > extensin serine O-alpha-galactosyltransferase (1):
- V3.Lp_chr3_0G22030

Cell wall organisation > cell wall proteins > hydroxyproline-rich glycoprotein activities > extensin activities > extensin glycosylation > extensin beta-1,2-arabinosyltransferase (2):
- V3.Lp_chr2_0G5900
- V3.Lp_chr4_0G17212

Cell wall organisation > cell wall proteins > hydroxyproline-rich glycoprotein activities > extensin activities > extensin glycosylation > extensin beta-1,3-arabinofuranosyltransferase (XEG113) (1):
V3.Lp_chr4_0G16782
